# Phenylalanine, tyrosine and tryptophan biosynthesis - Hymenobacter monticola
KEGG pathway hmt00400
Organism: Hymenobacter monticola (Prokaryotes > Bacteria > Bacteroidota > Hymenobacter)
Derived from the reference map by orthology, which does not show that the pathway is active here.
Class: Metabolism > Amino acid metabolism

Tryptophan biosynthesis, chorismate => tryptophan (module M00023, complete in this genome)
1. Chorismate => Anthranilate. Chorismate + Ammonia <=> Anthranilate + Pyruvate + H2O (R00985, EC 4.1.3.27). Catalysed by anthranilate synthase component I: MTP16_16725; anthranilate synthase component II: MTP16_08805, MTP16_16730. Alternatively: Chorismate + L-Glutamine <=> Anthranilate + Pyruvate + L-Glutamate (R00986, EC 4.1.3.27). Catalysed by anthranilate synthase component I: MTP16_16725; anthranilate synthase component II: MTP16_08805, MTP16_16730.
2. Anthranilate <=> N-(5-Phospho-D-ribosyl)anthranilate. N-(5-Phospho-D-ribosyl)anthranilate + Diphosphate <=> Anthranilate + 5-Phospho-alpha-D-ribose 1-diphosphate (R01073, EC 2.4.2.18). Catalysed by anthranilate phosphoribosyltransferase: trpD (MTP16_16735).
3. N-(5-Phospho-D-ribosyl)anthranilate <=> 1-(2-Carboxyphenylamino)-1-deoxy-D-ribulose 5-phosphate (R03509, EC 5.3.1.24). Catalysed by phosphoribosylanthranilate isomerase: MTP16_16745, MTP16_17680.
4. 1-(2-Carboxyphenylamino)-1-deoxy-D-ribulose 5-phosphate <=> Indoleglycerol phosphate. 1-(2-Carboxyphenylamino)-1-deoxy-D-ribulose 5-phosphate <=> Indoleglycerol phosphate + CO2 + H2O (R03508, EC 4.1.1.48). Catalysed by indole-3-glycerol phosphate synthase: trpC (MTP16_16740).
5. Indoleglycerol phosphate <=> L-Tryptophan. L-Serine + Indoleglycerol phosphate <=> L-Tryptophan + D-Glyceraldehyde 3-phosphate + H2O (R02722, EC 4.2.1.20). Catalysed by tryptophan synthase alpha chain: MTP16_00930, trpA (MTP16_16755); tryptophan synthase beta chain: trpB (MTP16_16750).

Shikimate pathway, phosphoenolpyruvate + erythrose-4P => chorismate (module M00022, partly present)
1. Phosphoenolpyruvate + D-Erythrose 4-phosphate => 2-Dehydro-3-deoxy-D-arabino-heptonate 7-phosphate. Phosphoenolpyruvate + D-Erythrose 4-phosphate + H2O <=> 2-Dehydro-3-deoxy-D-arabino-heptonate 7-phosphate + Orthophosphate (R01826, EC 2.5.1.54). Catalysed by 3-deoxy-7-phosphoheptulonate synthase: aroF (MTP16_16760).
2. 2-Dehydro-3-deoxy-D-arabino-heptonate 7-phosphate => 3-Dehydroquinate. 2-Dehydro-3-deoxy-D-arabino-heptonate 7-phosphate <=> 3-Dehydroquinate + Orthophosphate (R03083, EC 4.2.3.4). Catalysed by 3-dehydroquinate synthase: aroB (MTP16_12460).
3. 3-Dehydroquinate <=> 3-Dehydroshikimate. 3-Dehydroquinate <=> 3-Dehydroshikimate + H2O (R03084, EC 4.2.1.10). Catalysed by 3-dehydroquinate dehydratase II: aroQ (MTP16_19650).
4. 3-Dehydroshikimate <=> Shikimate. Reaction R02413. No gene is listed for this step.
5. Shikimate => Shikimate 3-phosphate. ATP + Shikimate <=> ADP + Shikimate 3-phosphate (R02412, EC 2.7.1.71). Catalysed by shikimate kinase: MTP16_04490.
6. Shikimate 3-phosphate <=> 5-O-(1-Carboxyvinyl)-3-phosphoshikimate. Phosphoenolpyruvate + Shikimate 3-phosphate <=> Orthophosphate + 5-O-(1-Carboxyvinyl)-3-phosphoshikimate (R03460, EC 2.5.1.19). Catalysed by 3-phosphoshikimate 1-carboxyvinyltransferase: MTP16_12465.
7. 5-O-(1-Carboxyvinyl)-3-phosphoshikimate => Chorismate. 5-O-(1-Carboxyvinyl)-3-phosphoshikimate <=> Chorismate + Orthophosphate (R01714, EC 4.2.3.5). Catalysed by chorismate synthase: aroC (MTP16_03825).

Tyrosine biosynthesis, chorismate => HPP => tyrosine (module M00025, partly present)
1. Chorismate <=> Prephenate (R01715, EC 5.4.99.5). Catalysed by chorismate mutase: MTP16_07925, MTP16_12445.
2. Prephenate <=> 3-(4-Hydroxyphenyl)pyruvate. Prephenate + NAD+ <=> 3-(4-Hydroxyphenyl)pyruvate + CO2 + NADH + H+ (R01728, EC 1.3.1.12). Catalysed by prephenate dehydrogenase: MTP16_07920.
3. 3-(4-Hydroxyphenyl)pyruvate <=> L-Tyrosine. L-Tyrosine + 2-Oxoglutarate <=> 3-(4-Hydroxyphenyl)pyruvate + L-Glutamate (R00734, EC 2.6.1.1, 2.6.1.9). Catalysed by aspartate aminotransferase: MTP16_10240, MTP16_15480, MTP16_17375, MTP16_21110; histidinol-phosphate aminotransferase: hisC (MTP16_17705).

Further reactions
  Phenylpyruvate <=> L-Phenylalanine. L-Phenylalanine + 2-Oxoglutarate <=> Phenylpyruvate + L-Glutamate (R00694, EC 2.6.1.1, 2.6.1.9). Catalysed by aspartate aminotransferase: MTP16_10240, MTP16_15480, MTP16_17375, MTP16_21110; histidinol-phosphate aminotransferase: hisC.
  Indoleglycerol phosphate <=> Indole. Indoleglycerol phosphate <=> Indole + D-Glyceraldehyde 3-phosphate (R02340, EC 4.2.1.20). Catalysed by tryptophan synthase alpha chain: MTP16_00930, trpA; tryptophan synthase beta chain: trpB.
  Indole => L-Tryptophan. L-Serine + Indole <=> L-Tryptophan + H2O (R00674, EC 4.2.1.20). Catalysed by tryptophan synthase alpha chain: MTP16_00930, trpA; tryptophan synthase beta chain: trpB.
  L-Phenylalanine => L-Tyrosine. Tetrahydrobiopterin + L-Phenylalanine + Oxygen <=> Dihydrobiopterin + L-Tyrosine + H2O (R01795, EC 1.14.16.1). Catalysed by phenylalanine-4-hydroxylase: MTP16_16765.

Modules complete in this genome
  Tryptophan biosynthesis, chorismate => tryptophan (M00023)
